# Lipid metabolism > phytosterol metabolism > phytosterol C4-demethylation complex

Organism: Marchantia polymorpha
Source: MapMan bin assignment (MapMan store resource 538)

Lipid metabolism > phytosterol metabolism > phytosterol C4-demethylation complex > methylsterol monooxygenase component SMO1 (2):
mapoly0005s0236, mapoly0061s0089

Lipid metabolism > phytosterol metabolism > phytosterol C4-demethylation complex > methylsterol monooxygenase component SMO2 (1):
- mapoly0066s0107

Lipid metabolism > phytosterol metabolism > phytosterol C4-demethylation complex > 3-beta hydroxysteroid dehydrogenase component CSD (1):
- mapoly0001s0030

Lipid metabolism > phytosterol metabolism > phytosterol C4-demethylation complex > sterone ketoreductase component SKR (2):
mapoly0073s0047, mapoly0135s0032

Lipid metabolism > phytosterol metabolism > phytosterol C4-demethylation complex > scaffold protein component ERG28 (1):
mapoly0019s0092

Identifier: 5.5.2
Parent bin: Lipid metabolism > phytosterol metabolism
Child terms with annotated genes: Lipid metabolism > phytosterol metabolism > phytosterol C4-demethylation complex > methylsterol monooxygenase component SMO1 (2); Lipid metabolism > phytosterol metabolism > phytosterol C4-demethylation complex > methylsterol monooxygenase component SMO2 (1); Lipid metabolism > phytosterol metabolism > phytosterol C4-demethylation complex > 3-beta hydroxysteroid dehydrogenase component CSD (1); Lipid metabolism > phytosterol metabolism > phytosterol C4-demethylation complex > sterone ketoreductase component SKR (2); Lipid metabolism > phytosterol metabolism > phytosterol C4-demethylation complex > scaffold protein component ERG28 (1)
